Protein biosynthesis > organelle machinery > translation termination > peptide chain release factor (PrfA)
Sorghum bicolor, MapMan bin assignment (PLAZA 5.0)

Identifier: 17.7.5.1
Parent bin: Protein biosynthesis > organelle machinery > translation termination

Genes assigned to this bin (2):
- LOC8070177 (peptide chain release factor APG3, chloroplastic)
- LOC8071287 (peptide chain release factor 1)
